Clusters of the STRING functional association network
Organism: Saccharomyces kudriavzevii IFO 1802
Each line gives the genes, then the name.

YCR047C, YNL207W, YOR119C, YDL060W, YGL123W -> RIO kinase, and Ribosomal protein S5
YPR165W, YIL118W, YKR055W, YOR127W, YOR134W -> RND2 GTPase cycle, and Split septin rings
YIL104C, YNL187W, YNL124W, YHR089C, YDL208W, YNL292W -> Telomere Extension By Telomerase
YDL201W, YPL183C, YMR259C, YLR405W, YFL001W, YOL124C, YJL125C, YML005W, YNR014W, YKR056W, YML080W, YNL062C, YBR061C -> tRNA methylation, and DUS-like, FMN-binding domain
YDL201W, YOL124C, YJL125C, YKR056W, YML080W, YNL062C -> tRNA methyltransferase complex, and Double-stranded DNA exodeoxyribonuclease activity
YOR243C, YLR165C, YGR169C, YDL112W, YOR205C -> Enzyme-directed rRNA pseudouridine synthesis, and Circularly permuted (CP)-type guanine nucleotide-binding (G) domain
YDR023W, YBR121C, YBR255W, YGR171C, YGR185C, YBR141C, YOR335C, YER087W, YJR069C, YGL143C, YHR189W, YBL039C, YGR264C, YGR210C, YHL014C, YPL160W, YGR247W, YPL104W, YHR011W, YJR103W, YLR060W, YLR289W, YPL097W, YOR163W, YCR024C, YNL073W, YDR037W, YPR081C, YGR094W, YPR033C -> aminoacyl-tRNA ligase activity, and Pyrimidine nucleoside triphosphate metabolic process
YDR023W, YBR121C, YBR255W, YGR171C, YGR185C, YOR335C, YER087W, YGR264C, YPL160W, YPL104W, YHR011W, YLR060W, YPL097W, YCR024C, YNL073W, YDR037W, YPR081C, YGR094W, YPR033C -> aminoacyl-tRNA ligase activity
YBR255W, YGR171C, YGR185C, YER087W, YGR264C, YPL160W, YLR060W, YPL097W, YCR024C, YNL073W, YDR037W, YGR094W -> tRNA Aminoacylation
YBR255W, YGR171C, YER087W, YGR264C, YCR024C, YNL073W, YDR037W -> Mitochondrial tRNA aminoacylation
YBR141C, YJR069C, YGL143C, YBL039C, YGR247W, YJR103W, YLR289W, YOR163W -> Mixed, incl. Pyrimidine nucleoside triphosphate metabolic process, and Endopolyphosphatase activity
YJL073W, YBR044C, YJL014W, YJL179W, YLR259C, YNL077W, YGR285C, YPL240C, YMR074C, YNL007C, YKL073W, YOL032W, YGL073W, YLR369W, YPL116W, YNL153C, YHR206W, YDR171W, YHR064C, YGR078C, YMR214W, YDL089W, YOR281C, YJR097W, YDR258C, YER103W, YOR027W, YPR061C, YPR068C, YIL142W, YLR200W, YGR123C, YJL008C, YOR057W, YOR140W, YDR229W, YOR232W, YOL031C, YDR214W, YDR212W, YFR041C, YMR186W, YPL106C, YKL117W, YLR216C, YOR020C, YIL016W, YBR101C, YDL229W, SKUD_197903, YBR169C, YMR161W, YLR449W, YEL030W, YNL064C, YBR072W -> Protein folding, and Heat shock factor
YJL073W, YBR044C, YLR259C, YNL077W, YGR285C, YPL240C, YNL007C, YKL073W, YGL073W, YLR369W, YPL116W, YHR206W, YDR171W, YHR064C, YMR214W, YDL089W, YJR097W, YDR258C, YER103W, YOR027W, YPR061C, YPR068C, YOR140W, YOR232W, YOL031C, YDR214W, YFR041C, YMR186W, YPL106C, YKL117W, YLR216C, YOR020C, YIL016W, YBR101C, YDL229W, SKUD_197903, YBR169C, YMR161W, YLR449W, YEL030W, YNL064C, YBR072W -> Protein folding, and Heat shock factor
YJL073W, YBR044C, YLR259C, YNL077W, YGR285C, YNL007C, YKL073W, YLR369W, YDR171W, YHR064C, YMR214W, YJR097W, YDR258C, YER103W, YOR027W, YPR061C, YOR232W, YOL031C, YDR214W, YFR041C, YMR186W, YPL106C, YLR216C, YOR020C, YIL016W, YBR101C, YDL229W, SKUD_197903, YBR169C, YMR161W, YEL030W, YNL064C -> Protein folding, and DnaJ domain
YJL073W, YBR044C, YLR259C, YNL077W, YGR285C, YNL007C, YLR369W, YDR171W, YHR064C, YJR097W, YDR258C, YER103W, YOR027W, YOR232W, YDR214W, YMR186W, YPL106C, YLR216C, YOR020C, YBR101C, YDL229W, SKUD_197903, YMR161W, YEL030W, YNL064C -> Heat shock protein binding, and Protein refolding
YNL077W, YGR285C, YNL007C, YHR064C, YJR097W, YER103W, YOR027W, YDR214W, YMR186W, YPL106C, YLR216C, YBR101C, YDL229W, SKUD_197903, YMR161W, YNL064C -> HSP90 chaperone cycle for steroid hormone receptors (SHR) in the presence of ligand, and DnaJ domain
YNL077W, YNL007C, YER103W, YOR027W, YDR214W, YMR186W, YPL106C, YLR216C, YBR101C, YDL229W, YMR161W -> HSP90 chaperone cycle for steroid hormone receptors (SHR) in the presence of ligand, and ATPase regulator activity
YNL077W, YNL007C, YER103W, YPL106C, YBR101C -> Chaperone DnaJ, C-terminal, and Heat shock protein 70kD, C-terminal domain superfamily
YJL073W, YLR259C, YLR369W, YOR232W, YOR020C, YEL030W -> Protein import into mitochondrial intermembrane space, and MreB/Mbl protein
YPL240C, YGL073W, YPL116W, YHR206W, YPR068C, YKL117W -> HSF1 activation, and Histone deacetylase domain
YJL014W, YJL179W, YMR074C, YNL153C, YGR078C, YOR281C, YIL142W, YLR200W, YJL008C, YDR229W, YDR212W -> Chaperonin-mediated protein folding, and Phosducin
YJL014W, YOR281C, YIL142W, YJL008C, YDR212W -> Chaperonin-containing T-complex
YJL179W, YMR074C, YNL153C, YGR078C, YLR200W -> Prefoldin complex
YCL032W, YPR075C, YHR030C, YER118C, YOL113W, YLR362W, YJL095W -> Osmosensory signaling pathway, and Signalling to ERK5
YDR315C, YKR066C, YDR173C, YDL235C, YDR017C -> Inositol phosphate biosynthetic process, and Phosphorelay signal transduction system
YGL197W, YHR057C, YHR158C, YBR085W, YER132C, YGR238C, YNL055C, YGR173W, YAL036C, YDR152W, YER053C, YBL030C, YDR304C, YDR519W -> Mixed, incl. Kelch-type beta propeller, and Regulation of cellular response to amino acid starvation
YHR057C, YBR085W, YNL055C, YER053C, YBL030C -> ADP transport, and Pore complex
YHR158C, YER132C, YGR238C, YGR173W, YAL036C, YDR152W -> Kelch-type beta propeller, and TGS domain
YNL119W, YBL071W-A, YIL103W, YGL211W, YIL008W, YLR172C, YHR111W, YHR187W, YKL191W, YBR230C, YPL086C, YHR003C, YKL110C, YLR384C -> tRNA wobble uridine modification, and Synthesis of diphthamide-EEF2
YNL119W, YGL211W, YIL008W, YHR111W, YHR187W, YPL086C, YKL110C, YLR384C -> Protein urmylation, and Elongator holoenzyme complex
YGR054W, YDR515W, YGL222C, YOL115W, YDR286C, YCL037C, YOR276W, YNL299W, YNR051C, YDL175C, YNL255C -> Mixed, incl. TRAMP complex, and La-type HTH domain
YOL115W, YDR286C, YNL299W, YDL175C, YNL255C -> TRAMP complex, and Positive regulation of cytoplasmic translation
YDL138W, YDR343C, SKUD_188604, YDL199C, YOR078W, YLR149C, YMR098C, YMR225C, YGL104C, YHR132W-A, YLR081W, YHR094C, YEL069C, YPL107W, YMR011W, YGR053C, SKUD_189904, YFL011W, YJL214W, YDR387C, YHR092C, YOL103W, YDL194W, YMR215W, YDR497C, YFL040W, YLR312W-A, YDR345C -> Sugar/inositol transporter, and Negative regulation of RNA catabolic process
YDL138W, YDR343C, YDL199C, YOR078W, YLR149C, YMR098C, YMR225C, YLR081W, YHR094C, YEL069C, YPL107W, YGR053C, SKUD_189904, YFL011W, YJL214W, YDR387C, YOL103W, YDL194W, YMR215W, YDR497C, YFL040W, YLR312W-A, YDR345C -> Sugar/inositol transporter, and RNA stabilization
YDL138W, YDR343C, YOR078W, YMR098C, YMR225C, YLR081W, YHR094C, YEL069C, YPL107W, YGR053C, SKUD_189904, YJL214W, YOL103W, YDL194W, YMR215W, YDR497C, YFL040W, YLR312W-A -> Sugar/inositol transporter, and RNA stabilization
YDL138W, YMR098C, YMR225C, SKUD_189904, YJL214W, YOL103W, YDL194W, YDR497C, YFL040W, YLR312W-A -> Sugar/inositol transporter, and RNA stabilization
YMR098C, YMR225C, YJL214W, YFL040W, YLR312W-A -> Mixed, incl. RNA stabilization, and Ribonuclease III family
YHR005C, YDL079C, YER020W, YHR142W, YOL128C, YLR452C, YJR086W, YJR099W, YOR212W, YDR313C, YOR107W -> Mixed, incl. GTPase complex, and G alpha (z) signalling events
YOR078W, YHR094C, YPL107W, YGR053C, YMR215W -> Mixed, incl. (1->3)-beta-D-glucan metabolic process, and Glucose transmembrane transporter activity
YHR005C, YHR142W, YLR452C, YJR086W, YOR212W -> GTPase complex, and G alpha (z) signalling events
